One subsystem of Path2Models BMID000000142661, a genome-scale metabolic model of Erwinia sp. (strain Ejp617): 5 reactions and 4 genes.
The model assigns no subsystems; reactions are grouped by the KEGG pathway of their KEGG reaction, so a group may be only a fragment of its pathway. Arrows are two-way because the pipeline did not curate directions.

reaction | equation | compartment | EC | gene rule | PMID
L-ribulose-5-phosphate 4-epimerase | D-xylulose 5-phosphate(2-) ⇌ L-ribulose 5-phosphate(2-) | intracellular | 5.1.3.4 | EJP617_30000 | -
2,5-dioxopentanoate:NADP+ 5-oxidoreductase | H2O + NADP(+) + 2,5-dioxopentanoate ⇌ 2 H(+) + 2-oxoglutarate + NADPH | intracellular | 1.2.1.-, 1.2.1.26, 1.2.1.3 | EJP617_31840 | -
L-Gulono-1,4-lactone lactonohydrolase | H2O + L-gulono-1,4-lactone ⇌ H(+) + L-gulonate | intracellular | 3.1.1.17, 3.1.1.25 | EJP617_10490 | -
UDP-glucose:NAD+ 6-oxidoreductase | H2O + UDP-D-glucose(2-) + 2 NAD(+) ⇌ 3 H(+) + 2 NADH(2-) + UDP-alpha-D-glucuronate(3-) | intracellular | 1.1.1.22 | EJP617_30490 | -
D-Glucuronolactone:NAD+ oxidoreductase | 3 H(+) + NADH(2-) + D-glucarate ⇌ D-glucurono-6,3-lactone + 2 H2O + NAD(+) | intracellular | 1.2.1.3 | EJP617_31840 | -

Subsystem: Ascorbate and aldarate metabolism